Cholesterol biosynthesis in Tinamus guttatus

Class: Steroid biosynthesis. Proteins placed by automatic annotation (unreviewed entries).

Member: 7-dehydrocholesterol reductase (EC 1.3.1.21). Genes: N309_06084 (A0A099ZSI2)
  cholesterol + NADP(+) = 7-dehydrocholesterol + NADPH + H(+) [RHEA:23984]
  7-dehydrodesmosterol + NADPH + H(+) = desmosterol + NADP(+) [RHEA:46740]
Member: Delta(14)-sterol reductase (EC 1.3.1.70). Genes: N309_06814 (A0A099ZWB1)
  5alpha-cholest-8,14-dien-3beta-ol + NADPH + H(+) = 5alpha-cholest-8-en-3beta-ol + NADP(+) [RHEA:46456]
  4,4-dimethyl-8,14-cholestadien-3beta-ol + NADPH + H(+) = 4,4-dimethyl-5alpha-cholest-8-en-3beta-ol + NADP(+) [RHEA:46812]
  4,4-dimethyl-5alpha-cholesta-8,24-dien-3beta-ol + NADP(+) = 4,4-dimethyl-5alpha-cholesta-8,14,24-trien-3beta-ol + NADPH + H(+) [RHEA:18561]
